Peptide metabolism in Cutibacterium acnes PA 21 1 L1
Subsystem of AGORA2 Cutibacterium acnes PA 21 1 L1, a genome-scale metabolic model of Cutibacterium acnes PA 21 1 L1, version 2.01. It holds 18 reactions and 4 genes.

1. Hydrolysis of L-alanyl-L-aspartate, EC 3.4.11.23
   L-alanyl-L-aspartate + Water <=> L-alanine + L-aspartate  (cytosol)
   Genes: (Cutibacterium_acnes_PA_21_1_L1__.RAST.CDS.1956 or Cutibacterium_acnes_PA_21_1_L1__.RAST.CDS.716) or Cutibacterium_acnes_PA_21_1_L1__.RAST.CDS.752 or Cutibacterium_acnes_PA_21_1_L1__.RAST.CDS.2238 or Cutibacterium_acnes_PA_21_1_L1__.RAST.CDS.2238
   MetaNetX MNXR63966

2. Hydrolysis of L-alanyl-L-glutamine, EC 3.4.11.23
   L-alanyl-L-glutamine + Water <=> L-alanine + L-glutamine  (cytosol)
   Genes: (Cutibacterium_acnes_PA_21_1_L1__.RAST.CDS.1956 or Cutibacterium_acnes_PA_21_1_L1__.RAST.CDS.716) or Cutibacterium_acnes_PA_21_1_L1__.RAST.CDS.752 or Cutibacterium_acnes_PA_21_1_L1__.RAST.CDS.2238 or Cutibacterium_acnes_PA_21_1_L1__.RAST.CDS.2238
   MetaNetX MNXR63967

3. Hydrolysis of L-alanyl-L-glutamate, EC 3.4.11.23
   L-alanyl-L-glutamate + Water <=> L-alanine + L-glutamate  (cytosol)
   Genes: (Cutibacterium_acnes_PA_21_1_L1__.RAST.CDS.716 or Cutibacterium_acnes_PA_21_1_L1__.RAST.CDS.1956) or Cutibacterium_acnes_PA_21_1_L1__.RAST.CDS.752 or Cutibacterium_acnes_PA_21_1_L1__.RAST.CDS.2238 or Cutibacterium_acnes_PA_21_1_L1__.RAST.CDS.2238
   MetaNetX MNXR46338

4. Hydrolysis of L-alanylglycine, EC 3.4.11.23
   L-alanylglycine + Water <=> L-alanine + Glycine  (cytosol)
   Genes: (Cutibacterium_acnes_PA_21_1_L1__.RAST.CDS.716 or Cutibacterium_acnes_PA_21_1_L1__.RAST.CDS.1956) or Cutibacterium_acnes_PA_21_1_L1__.RAST.CDS.752 or Cutibacterium_acnes_PA_21_1_L1__.RAST.CDS.2238 or Cutibacterium_acnes_PA_21_1_L1__.RAST.CDS.2238
   MetaNetX MNXR63968

5. Hydrolysis of L-alanyl-L-histidine, EC 3.4.11.23
   L-alanyl-L-histidine + Water <=> L-alanine + L-histidine  (cytosol)
   Genes: (Cutibacterium_acnes_PA_21_1_L1__.RAST.CDS.1956 or Cutibacterium_acnes_PA_21_1_L1__.RAST.CDS.716) or Cutibacterium_acnes_PA_21_1_L1__.RAST.CDS.752 or Cutibacterium_acnes_PA_21_1_L1__.RAST.CDS.2238 or Cutibacterium_acnes_PA_21_1_L1__.RAST.CDS.2238
   MetaNetX MNXR63969

6. Hydrolysis of L-alanyl-L-leucine, EC 3.4.11.23
   L-alanyl-L-leucine + Water <=> L-alanine + L-leucine  (cytosol)
   Genes: (Cutibacterium_acnes_PA_21_1_L1__.RAST.CDS.1956 or Cutibacterium_acnes_PA_21_1_L1__.RAST.CDS.716) or Cutibacterium_acnes_PA_21_1_L1__.RAST.CDS.752 or Cutibacterium_acnes_PA_21_1_L1__.RAST.CDS.2238 or Cutibacterium_acnes_PA_21_1_L1__.RAST.CDS.2238
   MetaNetX MNXR14387

7. Hydrolysis of L-alanyl-L-threonine, EC 3.4.11.23
   L-alanyl-L-threonine + Water <=> L-alanine + L-threonine  (cytosol)
   Genes: (Cutibacterium_acnes_PA_21_1_L1__.RAST.CDS.1956 or Cutibacterium_acnes_PA_21_1_L1__.RAST.CDS.716) or Cutibacterium_acnes_PA_21_1_L1__.RAST.CDS.752 or Cutibacterium_acnes_PA_21_1_L1__.RAST.CDS.2238 or Cutibacterium_acnes_PA_21_1_L1__.RAST.CDS.2238
   MetaNetX MNXR80879

8. Hydrolysis of L-methionyl-L-alanine, EC 3.4.11.23
   Water + L-methionyl-L-alanine <=> L-alanine + L-methionine  (cytosol)
   Genes: (Cutibacterium_acnes_PA_21_1_L1__.RAST.CDS.716 or Cutibacterium_acnes_PA_21_1_L1__.RAST.CDS.1956) or Cutibacterium_acnes_PA_21_1_L1__.RAST.CDS.752 or Cutibacterium_acnes_PA_21_1_L1__.RAST.CDS.2238 or Cutibacterium_acnes_PA_21_1_L1__.RAST.CDS.2238
   MetaNetX MNXR80876

9. Hydrolysis of Glycyl-L-methionine, EC 3.4.11.23
   Glycyl-L-methionine + Water <=> Glycine + L-methionine  (cytosol)
   Genes: (Cutibacterium_acnes_PA_21_1_L1__.RAST.CDS.716 or Cutibacterium_acnes_PA_21_1_L1__.RAST.CDS.1956) or Cutibacterium_acnes_PA_21_1_L1__.RAST.CDS.752 or Cutibacterium_acnes_PA_21_1_L1__.RAST.CDS.2238 or Cutibacterium_acnes_PA_21_1_L1__.RAST.CDS.2238
   MetaNetX MNXR63965

10. Hydrolysis of Glycyl-L-asparagine, EC 3.4.11.23
   Glycyl-L-asparagine + Water <=> L-asparagine + Glycine  (cytosol)
   Genes: (Cutibacterium_acnes_PA_21_1_L1__.RAST.CDS.1956 or Cutibacterium_acnes_PA_21_1_L1__.RAST.CDS.716) or Cutibacterium_acnes_PA_21_1_L1__.RAST.CDS.752 or Cutibacterium_acnes_PA_21_1_L1__.RAST.CDS.2238 or Cutibacterium_acnes_PA_21_1_L1__.RAST.CDS.2238
   MetaNetX MNXR63971

11. Hydrolysis of Glycyl-L-aspartate, EC 3.4.11.23
   Glycyl-L-aspartate + Water <=> L-aspartate + Glycine  (cytosol)
   Genes: (Cutibacterium_acnes_PA_21_1_L1__.RAST.CDS.716 or Cutibacterium_acnes_PA_21_1_L1__.RAST.CDS.1956) or Cutibacterium_acnes_PA_21_1_L1__.RAST.CDS.752 or Cutibacterium_acnes_PA_21_1_L1__.RAST.CDS.2238 or Cutibacterium_acnes_PA_21_1_L1__.RAST.CDS.2238
   MetaNetX MNXR63975

12. Hydrolysis of Glycyl-L-glutamine, EC 3.4.11.23
   Glycyl-L-glutamine + Water <=> L-glutamine + Glycine  (cytosol)
   Genes: (Cutibacterium_acnes_PA_21_1_L1__.RAST.CDS.1956 or Cutibacterium_acnes_PA_21_1_L1__.RAST.CDS.716) or Cutibacterium_acnes_PA_21_1_L1__.RAST.CDS.752 or Cutibacterium_acnes_PA_21_1_L1__.RAST.CDS.2238 or Cutibacterium_acnes_PA_21_1_L1__.RAST.CDS.2238
   MetaNetX MNXR63972

13. Hydrolysis of Glycyl-L-glutamate, EC 3.4.11.23
   Glycyl-L-glutamate + Water <=> L-glutamate + Glycine  (cytosol)
   Genes: (Cutibacterium_acnes_PA_21_1_L1__.RAST.CDS.1956 or Cutibacterium_acnes_PA_21_1_L1__.RAST.CDS.716) or Cutibacterium_acnes_PA_21_1_L1__.RAST.CDS.752 or Cutibacterium_acnes_PA_21_1_L1__.RAST.CDS.2238 or Cutibacterium_acnes_PA_21_1_L1__.RAST.CDS.2238
   MetaNetX MNXR63973

14. Hydrolysis of Glycylleucine, EC 3.4.11.2
   Glycylleucine + Water <=> Glycine + L-leucine  (cytosol)
   Genes: (Cutibacterium_acnes_PA_21_1_L1__.RAST.CDS.1956 or Cutibacterium_acnes_PA_21_1_L1__.RAST.CDS.716) or Cutibacterium_acnes_PA_21_1_L1__.RAST.CDS.752 or Cutibacterium_acnes_PA_21_1_L1__.RAST.CDS.2238 or Cutibacterium_acnes_PA_21_1_L1__.RAST.CDS.2238
   MetaNetX MNXR100349

15. Hydrolysis of Glycylphenylalanine, EC 3.4.11.2
   Glycylphenylalanine + Water <=> Glycine + L-phenylalanine  (cytosol)
   Genes: (Cutibacterium_acnes_PA_21_1_L1__.RAST.CDS.716 or Cutibacterium_acnes_PA_21_1_L1__.RAST.CDS.1956) or Cutibacterium_acnes_PA_21_1_L1__.RAST.CDS.752 or Cutibacterium_acnes_PA_21_1_L1__.RAST.CDS.2238 or Cutibacterium_acnes_PA_21_1_L1__.RAST.CDS.2238
   MetaNetX MNXR100357

16. Hydrolysis of Prolylglycine, EC 3.4.13.18
   Glycylproline + Water <=> Glycine + L-proline  (cytosol)
   Genes: (Cutibacterium_acnes_PA_21_1_L1__.RAST.CDS.1956 or Cutibacterium_acnes_PA_21_1_L1__.RAST.CDS.716) or Cutibacterium_acnes_PA_21_1_L1__.RAST.CDS.752 or Cutibacterium_acnes_PA_21_1_L1__.RAST.CDS.2238 or Cutibacterium_acnes_PA_21_1_L1__.RAST.CDS.2238
   MetaNetX MNXR100360

17. Hydrolysis of Glycyl-L-tyrosine, EC 3.4.11.23
   Glycyl-L-tyrosine + Water <=> Glycine + L-tyrosine  (cytosol)
   Genes: (Cutibacterium_acnes_PA_21_1_L1__.RAST.CDS.1956 or Cutibacterium_acnes_PA_21_1_L1__.RAST.CDS.716) or Cutibacterium_acnes_PA_21_1_L1__.RAST.CDS.752 or Cutibacterium_acnes_PA_21_1_L1__.RAST.CDS.2238 or Cutibacterium_acnes_PA_21_1_L1__.RAST.CDS.2238
   MetaNetX MNXR29607

18. Gly-Cys aminopeptidase
   Gly-Cys + Water => L-cysteine + Glycine  (cytosol)
   Genes: (Cutibacterium_acnes_PA_21_1_L1__.RAST.CDS.716 or Cutibacterium_acnes_PA_21_1_L1__.RAST.CDS.1956) or Cutibacterium_acnes_PA_21_1_L1__.RAST.CDS.752 or Cutibacterium_acnes_PA_21_1_L1__.RAST.CDS.2238 or Cutibacterium_acnes_PA_21_1_L1__.RAST.CDS.2238
   MetaNetX MNXR29604

Genes: Cutibacterium_acnes_PA_21_1_L1__.RAST.CDS.1956, Cutibacterium_acnes_PA_21_1_L1__.RAST.CDS.716, Cutibacterium_acnes_PA_21_1_L1__.RAST.CDS.752, Cutibacterium_acnes_PA_21_1_L1__.RAST.CDS.2238